Polypeptide chain elongation in Venturia inaequalis

Class: Protein biosynthesis. Proteins placed by automatic annotation (unreviewed entries).

Member. Genes: EG327_009615 (A0A8H3YT89)
  ATP + H2O = ADP + phosphate + H(+) [RHEA:13065]
Member: glycylpeptide N-tetradecanoyltransferase (EC 2.3.1.97). Genes: MEF1 (EG327_000161, A0A8H3VNR8)
  N-terminal glycyl-[protein] + tetradecanoyl-CoA = N-tetradecanoylglycyl-[protein] + CoA + H(+) [RHEA:15521]
